# Base excision repair - Methylobacterium organophilum
KEGG pathway mog03410
Organism: Methylobacterium organophilum (Prokaryotes > Bacteria > Alphaproteobacteria > Methylobacterium)
Genes are placed on KEGG's reference pathway by orthology. The organism may not use every step.
Class: Genetic Information Processing > Replication and repair

## Genes
  nth (MMB17_12480): endonuclease III [K10773; EC 3.2.2.-, 4.2.99.18]
  MMB17_16390: Fe-S cluster assembly protein HesB [K10773; EC 3.2.2.-, 4.2.99.18]
  MMB17_24015: uracil-DNA glycosylase [K03648; EC 3.2.2.27]
  mutY (MMB17_11645): A/G-specific adenine glycosylase [K03575; EC 3.2.2.31]
  MMB17_05140: DNA-3-methyladenine glycosylase [K03652; EC 3.2.2.21]
  mutM (MMB17_01250): bifunctional DNA-formamidopyrimidine glycosylase/DNA-(apurinic or apyrimidinic site) lyase [K10563; EC 3.2.2.23, 4.2.99.18]
  MMB17_05665: DNA-3-methyladenine glycosylase 2 family protein [K13529; EC 3.2.2.21]
  MMB17_11805: DNA-3-methyladenine glycosylase 2 family protein [K13529; EC 3.2.2.21]
  MMB17_15510: DNA-3-methyladenine glycosylase I [K01246; EC 3.2.2.20]
  MMB17_16740: DNA-3-methyladenine glycosylase I [K01246; EC 3.2.2.20]
  MMB17_16020: UdgX family uracil-DNA binding protein [K21929; EC 3.2.2.27]
  xth (MMB17_12135): exodeoxyribonuclease III [K01142; EC 3.1.11.2]
  xth (MMB17_17735): exodeoxyribonuclease III [K01142; EC 3.1.11.2]
  polA (MMB17_16035): DNA polymerase I [K02335; EC 2.7.7.7]
  recJ (MMB17_00675): single-stranded-DNA-specific exonuclease RecJ [K07462; EC 3.1.-.-]
  ligA (MMB17_20270): NAD-dependent DNA ligase LigA [K01972; EC 6.5.1.2]
